Arginine and proline metabolism - Ruegeria conchae
KEGG pathway rcon00330
Organism: Ruegeria conchae (Prokaryotes > Bacteria > Alphaproteobacteria > Ruegeria)
Genes are placed on KEGG's reference pathway by orthology. The organism may not use every step.
Class: Metabolism > Amino acid metabolism

## Proline biosynthesis, glutamate => proline (module M00015, complete in this genome)
1. L-Glutamate => L-Glutamyl 5-phosphate. ATP + L-Glutamate <=> ADP + L-Glutamyl 5-phosphate (R00239, EC 2.7.2.11). Catalysed by glutamate 5-kinase: proB (K3740_08430).
2. L-Glutamyl 5-phosphate => L-Glutamate 5-semialdehyde. L-Glutamate 5-semialdehyde + Orthophosphate + NADP+ <=> L-Glutamyl 5-phosphate + NADPH + H+ (R03313, EC 1.2.1.41). Catalysed by glutamate-5-semialdehyde dehydrogenase: K3740_08435.
3. L-Glutamate 5-semialdehyde <=> (S)-1-Pyrroline-5-carboxylate. L-Glutamate 5-semialdehyde <=> (S)-1-Pyrroline-5-carboxylate + H2O (R03314). Non-enzymatic.
4. (S)-1-Pyrroline-5-carboxylate <=> L-Proline. L-Proline + NADP+ <=> (S)-1-Pyrroline-5-carboxylate + NADPH + H+ (R01251, EC 1.5.1.2). Catalysed by pyrroline-5-carboxylate reductase: proC (K3740_13335).

## Proline degradation, proline => glutamate (module M00970, complete in this genome)
1. L-Proline => (S)-1-Pyrroline-5-carboxylate. L-Proline + Quinone <=> (S)-1-Pyrroline-5-carboxylate + Hydroquinone (R01253, EC 1.5.5.2). Catalysed by RHH-type transcriptional regulator, proline utilization regulon repressor / proline dehydrogenase / delta 1-pyrroline-5-carboxylate dehydrogenase: putA (K3740_13085).
2. (S)-1-Pyrroline-5-carboxylate <=> L-Glutamate 5-semialdehyde. L-Glutamate 5-semialdehyde <=> (S)-1-Pyrroline-5-carboxylate + H2O (R03314). Non-enzymatic.
3. L-Glutamate 5-semialdehyde => L-Glutamate. L-Glutamate 5-semialdehyde + NADP+ + H2O <=> L-Glutamate + NADPH + H+ (R13148, EC 1.2.1.88). Catalysed by RHH-type transcriptional regulator, proline utilization regulon repressor / proline dehydrogenase / delta 1-pyrroline-5-carboxylate dehydrogenase: putA.

## GABA biosynthesis, prokaryotes, putrescine => GABA (module M00136, partly present)
1. Putrescine => gamma-L-Glutamylputrescine. Reaction R07414. No gene is listed for this step.
2. gamma-L-Glutamylputrescine => gamma-Glutamyl-gamma-aminobutyraldehyde. gamma-L-Glutamylputrescine + H2O + Oxygen <=> gamma-Glutamyl-gamma-aminobutyraldehyde + Ammonia + Hydrogen peroxide (R07415, EC 1.4.3.-). Catalysed by gamma-glutamylputrescine oxidase: K3740_06195.
3. gamma-Glutamyl-gamma-aminobutyraldehyde => 4-(L-gamma-Glutamylamino)butanoate. gamma-Glutamyl-gamma-aminobutyraldehyde + NAD+ + H2O <=> 4-(L-gamma-Glutamylamino)butanoate + NADH + H+ (R07417, EC 1.2.1.99). Catalysed by 4-(gamma-glutamylamino)butanal dehydrogenase: K3740_09975, K3740_19475. Alternatively: gamma-Glutamyl-gamma-aminobutyraldehyde + NADP+ + H2O <=> 4-(L-gamma-Glutamylamino)butanoate + NADPH + H+ (R07418, EC 1.2.1.99). Catalysed by 4-(gamma-glutamylamino)butanal dehydrogenase: K3740_09975, K3740_19475.
4. 4-(L-gamma-Glutamylamino)butanoate => 4-Aminobutanoate. Reaction R07419. No gene is listed for this step.

## Polyamine biosynthesis, arginine => agmatine => putrescine => spermidine (module M00133, partly present)
1. L-Arginine => Agmatine. L-Arginine <=> Agmatine + CO2 (R00566, EC 4.1.1.19). Catalysed by arginine decarboxylase: speA (K3740_04355).
2. Agmatine => Putrescine. Agmatine + H2O <=> Putrescine + Urea (R01157, EC 3.5.3.11). Catalysed by agmatinase: speB (K3740_05380), speB (K3740_09860).
3. New starting compound: S-Adenosyl-L-methionine => S-Adenosylmethioninamine. Reaction R00178. No gene is listed for this step.
4. S-Adenosylmethioninamine + Putrescine => Spermidine. Reaction R01920. No gene is listed for this step.

## Further reactions
* N4-Acetylaminobutanal => 4-Acetamidobutanoate. N4-Acetylaminobutanal + NAD+ + H2O <=> 4-Acetamidobutanoate + NADH + H+ (R05050, EC 1.2.1.3). Catalysed by aldehyde dehydrogenase (NAD+): K3740_16430, K3740_16590, K3740_16910.
* (S)-1-Pyrroline-5-carboxylate <=> L-Proline. L-Proline + NAD+ <=> (S)-1-Pyrroline-5-carboxylate + NADH + H+ (R01248, EC 1.5.1.2). Catalysed by pyrroline-5-carboxylate reductase: proC.
* L-Arginine => L-Ornithine. L-Arginine + H2O <=> L-Ornithine + Urea (R00551, EC 3.5.3.1). Catalysed by arginase: speB (K3740_03985), rocF (K3740_07105).
* 4-Guanidinobutanamide => 4-Guanidinobutanoate. 4-Guanidinobutanamide + H2O <=> 4-Guanidinobutanoate + Ammonia (R03180, EC 3.5.1.4). Catalysed by amidase: K3740_03145, K3740_05500, K3740_10270.
* 4-Guanidinobutanoate <=> 4-Aminobutanoate. 4-Guanidinobutanoate + H2O <=> 4-Aminobutanoate + Urea (R01990, EC 3.5.3.7). Catalysed by guanidinobutyrase: speB (K3740_09855).
* L-Arginine => 5-Guanidino-2-oxopentanoate. L-Arginine + Pyruvate <=> 5-Guanidino-2-oxopentanoate + L-Alanine (R08197, EC 2.6.1.84). Catalysed by arginine:pyruvate transaminase: K3740_02950, K3740_15065.
* 5-Guanidino-2-oxopentanoate => 4-Guanidinobutanal. 5-Guanidino-2-oxopentanoate <=> 4-Guanidinobutanal + CO2 (R03178, EC 4.1.1.75). Catalysed by 5-guanidino-2-oxopentanoate decarboxylase: K3740_06455.
* 4-Aminobutyraldehyde => 4-Aminobutanoate. 4-Aminobutyraldehyde + NADP+ + H2O <=> 4-Aminobutanoate + NADPH + H+ (R01986, EC 1.2.1.3). Catalysed by aldehyde dehydrogenase (NAD+): K3740_16430, K3740_16590, K3740_16910.
* 4-Aminobutyraldehyde => 4-Aminobutanoate. 4-Aminobutyraldehyde + NAD+ + H2O <=> 4-Aminobutanoate + NADH + H+ (R02549, EC 1.2.1.3). Catalysed by aldehyde dehydrogenase (NAD+): K3740_16430, K3740_16590, K3740_16910.
* Putrescine => 4-Aminobutyraldehyde. Putrescine + Pyruvate <=> 4-Aminobutyraldehyde + L-Alanine (R08714, EC 2.6.1.113). Catalysed by putrescine---pyruvate transaminase: K3740_16100.
* Agmatine => N1-[(S)-3-amino-3-carboxypropyl]agmatine. N1-[(S)-3-amino-3-carboxypropyl]agmatine + NADP+ + H2O <=> Agmatine + L-Aspartate 4-semialdehyde + NADPH + H+ (R13291, EC 1.5.1.55). Catalysed by carboxyaminopropylagmatine dehydrogenase: K3740_04350.
* N1-[(S)-3-amino-3-carboxypropyl]agmatine => N1-(3-Aminopropyl)agmatine. N1-[(S)-3-amino-3-carboxypropyl]agmatine <=> N1-(3-Aminopropyl)agmatine + CO2 (R13284, EC 4.1.1.127). Catalysed by carboxyaminopropylagmatine decarboxylase: nspC (K3740_04345).
* N1-(3-Aminopropyl)agmatine => Urea + Spermidine. N1-(3-Aminopropyl)agmatine + H2O <=> Spermidine + Urea (R10347, EC 3.5.3.24). Catalysed by N1-aminopropylagmatine ureohydrolase: speB (K3740_04340).
* Creatine => Urea + Sarcosine. Creatine + H2O <=> Sarcosine + Urea (R01566, EC 3.5.3.3). Catalysed by creatinase: K3740_05395.
* Creatinine => N-Methylhydantoin. Creatinine + H2O <=> N-Methylhydantoin + Ammonia (R02922, EC 3.5.4.21). Catalysed by cytosine/creatinine deaminase: K3740_03135.
* N-Methylhydantoin <=> N-Carbamoylsarcosine. ATP + N-Methylhydantoin + 2 H2O <=> ADP + Orthophosphate + N-Carbamoylsarcosine (R03187, EC 3.5.2.14). Catalysed by N-methylhydantoinase A: K3740_04895; N-methylhydantoinase B: K3740_04900.
* L-Glutamate 5-semialdehyde => L-Glutamate. L-Glutamate 5-semialdehyde + NAD+ + H2O <=> L-Glutamate + NADH + H+ (R00245, EC 1.2.1.88). Catalysed by RHH-type transcriptional regulator, proline utilization regulon repressor / proline dehydrogenase / delta 1-pyrroline-5-carboxylate dehydrogenase: putA.
* (S)-1-Pyrroline-5-carboxylate => L-Glutamate. (S)-1-Pyrroline-5-carboxylate + NAD+ + 2 H2O <=> L-Glutamate + NADH + H+ (R00707, EC 1.2.1.88). Catalysed by RHH-type transcriptional regulator, proline utilization regulon repressor / proline dehydrogenase / delta 1-pyrroline-5-carboxylate dehydrogenase: putA.
* L-1-Pyrroline-3-hydroxy-5-carboxylate => Hydroxyproline. Hydroxyproline + NAD+ <=> L-1-Pyrroline-3-hydroxy-5-carboxylate + NADH + H+ (R03291, EC 1.5.1.2). Catalysed by pyrroline-5-carboxylate reductase: proC.
* L-1-Pyrroline-3-hydroxy-5-carboxylate => Hydroxyproline. Hydroxyproline + NADP+ <=> L-1-Pyrroline-3-hydroxy-5-carboxylate + NADPH + H+ (R03293, EC 1.5.1.2). Catalysed by pyrroline-5-carboxylate reductase: proC.
* L-4-Hydroxyglutamate semialdehyde => L-erythro-4-Hydroxyglutamate. L-erythro-4-Hydroxyglutamate + NADH + H+ <=> L-4-Hydroxyglutamate semialdehyde + NAD+ + H2O (R05051, EC 1.2.1.88). Catalysed by RHH-type transcriptional regulator, proline utilization regulon repressor / proline dehydrogenase / delta 1-pyrroline-5-carboxylate dehydrogenase: putA.
* L-erythro-4-Hydroxyglutamate => (4R)-4-Hydroxy-2-oxoglutarate. L-erythro-4-Hydroxyglutamate + 2-Oxoglutarate <=> (4R)-4-Hydroxy-2-oxoglutarate + L-Glutamate (R05052, EC 2.6.1.1). Catalysed by aspartate aminotransferase: K3740_06060; aspartate aminotransferase: K3740_18810.
* L-erythro-4-Hydroxyglutamate => (4R)-4-Hydroxy-2-oxoglutarate. D-Aspartate + (4R)-4-Hydroxy-2-oxoglutarate <=> Oxaloacetate + L-erythro-4-Hydroxyglutamate (R05053, EC 2.6.1.21). Catalysed by D-alanine transaminase: K3740_00780.
* L-1-Pyrroline-3-hydroxy-5-carboxylate => L-erythro-4-Hydroxyglutamate. L-1-Pyrroline-3-hydroxy-5-carboxylate + NAD+ + 2 H2O <=> L-erythro-4-Hydroxyglutamate + NADH + H+ (R04444, EC 1.2.1.88). Catalysed by RHH-type transcriptional regulator, proline utilization regulon repressor / proline dehydrogenase / delta 1-pyrroline-5-carboxylate dehydrogenase: putA.
* L-1-Pyrroline-3-hydroxy-5-carboxylate => L-erythro-4-Hydroxyglutamate. L-1-Pyrroline-3-hydroxy-5-carboxylate + NADP+ + 2 H2O <=> L-erythro-4-Hydroxyglutamate + NADPH + H+ (R04445, EC 1.2.1.88). Catalysed by RHH-type transcriptional regulator, proline utilization regulon repressor / proline dehydrogenase / delta 1-pyrroline-5-carboxylate dehydrogenase: putA.
* L-Ornithine <=> L-Proline. L-Ornithine <=> L-Proline + Ammonia (R00671, EC 4.3.1.12). Catalysed by ornithine cyclodeaminase: K3740_07095.
* Peptide => L-Proline. Peptide + H2O <=> L-Proline + Peptide (R00135, EC 3.4.11.5). Catalysed by proline iminopeptidase: pip (K3740_19170).
* trans-3-Hydroxy-L-proline => 1-Pyrroline-2-carboxylate. trans-3-Hydroxy-L-proline <=> 1-Pyrroline-2-carboxylate + H2O (R04374, EC 4.2.1.77). Catalysed by trans-L-3-hydroxyproline dehydratase: K3740_22315.
* cis-3-Hydroxy-L-proline => 1-Pyrroline-2-carboxylate. cis-3-Hydroxy-L-proline <=> 1-Pyrroline-2-carboxylate + H2O (R11625, EC 4.2.1.171). Catalysed by cis-L-3-hydroxyproline dehydratase: K3740_13660.

## Modules complete in this genome
* Proline biosynthesis, glutamate => proline (M00015)
* Proline degradation, proline => glutamate (M00970)
